Organism: Paenibacillus catalpae. Proteins placed by automatic annotation (unreviewed entries).

Sub-pathway: glycerone phosphate from L-rhamnose
Step 1 of 3: L-rhamnose isomerase (EC 5.3.1.14). Genes: rhaA (SAMN05216378_0892, A0A1I1U9Y3)
  L-rhamnopyranose = L-rhamnulose [RHEA:23160]

Pathway: L-rhamnose degradation (carbohydrate degradation) in Paenibacillus catalpae.
